# PYDC2
Organism: Homo sapiens
Evidence: text mining, prediction, high-throughput screens or automatic expansion of pathway diagrams; not curated as such by hand
Identifier: Q56P42
Protein name: Pyrin domain-containing protein 2

Text-mined or predicted regulation:
Transcription factors without a cited paper, each regulates transcription of PYDC2: CEBPA, FOS, FOXA1, GATA3, HNF4A, SOX2, STAT1 [PAZAR, DoRothEA confidence D]